One subsystem of EMBL GEMs Roseomonas gilardii U14 5, a genome-scale metabolic model of Roseomonas gilardii U14 5: 16 reactions and 18 genes.
The model file names no subsystems; reactions are grouped by the subsystem or pathway that their identifiers have in BiGG, VMH, KEGG or MetaCyc, so a group may be only a fragment of its pathway.

reaction | equation | compartment | EC | gene rule | PMID
Allantoate amidinohydrolase  reversible | Allantoate + H2O <-> (-)-Ureidoglycolate + Urea | cytosol | 3.5.3.4 | WP_075797706.1 | -
Phosphoribosylpyrophosphate synthetase | ATP + Alpha-D-Ribose 5-phosphate <-> AMP + H+ + 5-Phospho-alpha-D-ribose 1-diphosphate | cytosol | 2.7.6.1 | WP_027281105.1 | -
ATP phosphoribosyltransferase | ATP + 5-Phospho-alpha-D-ribose 1-diphosphate -> Diphosphate + 1-(5-Phosphoribosyl)-ATP | cytosol | 2.4.2.17 | WP_075798585.1 | -
Phosphoribosyl-ATP pyrophosphatase | H2O + 1-(5-Phosphoribosyl)-ATP -> H+ + Diphosphate + 1-(5-Phosphoribosyl)-AMP | cytosol | 3.6.1.31 | WP_075798998.1 | -
Phosphoribosyl-AMP cyclohydrolase | H2O + 1-(5-Phosphoribosyl)-AMP -> 1-(5-Phosphoribosyl)-5-[(5-phosphoribosylamino)methylideneamino]imidazole-4-carboxamide | cytosol | 3.5.4.19 | WP_083670593.1 | -
1-(5-phosphoribosyl)-5-[(5-phosphoribosylamino)methylideneamino)imidazole-4-carboxamide isomerase | 1-(5-Phosphoribosyl)-5-[(5-phosphoribosylamino)methylideneamino]imidazole-4-carboxamide <-> 5-[(5-phospho-1-deoxyribulos-1-ylamino)methylideneamino]-1-(5-phosphoribosyl)imidazole-4-carboxamide | cytosol | 5.3.1.16 | WP_075800101.1 | -
Imidazole-glycerol-3-phosphate synthase | L-Glutamine + 5-[(5-phospho-1-deoxyribulos-1-ylamino)methylideneamino]-1-(5-phosphoribosyl)imidazole-4-carboxamide -> 5-Amino-1-(5-Phospho-D-ribosyl)imidazole-4-carboxamide + D-erythro-1-(Imidazol-4-yl)glycerol 3-phosphate + L-Glutamate + H+ | cytosol | 4.1.3.- | WP_075800102.1 or (WP_075798990.1 and WP_075800102.1) | -
Imidazoleglycerol-phosphate dehydratase | D-erythro-1-(Imidazol-4-yl)glycerol 3-phosphate -> H2O + 3-(Imidazol-4-yl)-2-oxopropyl phosphate | cytosol | 4.2.1.19 | WP_075798988.1 | -
Histidinol-phosphate transaminase | L-Glutamate + 3-(Imidazol-4-yl)-2-oxopropyl phosphate -> 2-Oxoglutarate + L-Histidinol phosphate | cytosol | 2.6.1.9 | WP_075796907.1 | -
Histidinol-phosphatase | H2O + L-Histidinol phosphate -> L-Histidinol + Phosphate | cytosol | 3.1.3.15 | WP_027280349.1 | -
Histidinol dehydrogenase | H2O + L-Histidinol + 2 NAD+ -> 3 H+ + L-Histidine + 2 NADH | cytosol | 1.1.1.23 | WP_075798586.1 | -
Histidase r | L-Histidine -> Ammonium + Urocanate | cytosol | 4.3.1.3 | WP_075798132.1 or WP_075798752.1 | -
Urocanase | H2O + Urocanate -> 4-Imidazolone-5-propanoate | cytosol | 4.2.1.49 | WP_075798131.1 | -
Imidazolonepropionase | H2O + 4-Imidazolone-5-propanoate -> H+ + N-Formimidoyl-L-glutamate | cytosol | 3.5.2.7 | WP_075799322.1 | -
FORGLUIH | 2 H+ + H2O + N-Formimidoyl-L-glutamate -> Ammonia + N-Formyl-L-glutamate | cytosol | 3.5.3.13 | WP_075799321.1 | -
N-Formyl-L-glutamate amidohydrolase | H2O + N-Formyl-L-glutamate -> Formate + L-Glutamate + 2 H+ | cytosol | 3.5.1.68 | WP_075798210.1 | -

Genes: WP_075797706.1, WP_075798585.1, WP_075799321.1, WP_075798132.1, WP_075798752.1, WP_075798586.1, WP_027280349.1, WP_075796907.1, WP_075800102.1, WP_075798990.1, WP_075798988.1, WP_075799322.1, WP_075798210.1, WP_083670593.1, WP_075798998.1, WP_075800101.1, WP_027281105.1, WP_075798131.1

Subsystem: Histidine metabolism